Triglyceride metabolism

Organism: Gallus gallus
Source: Reactome R-GGA-8979227; GO: triglyceride metabolic process (GO:0006641)

Inferred computationally, by protein orthology, from the curated human pathway; names of forms and residue numbers follow that pathway's proteins.

Parent pathway: Metabolism of lipids
Contains the pathways:
- Triglyceride biosynthesis
- Triglyceride catabolism

PMID: 15337753, 19336658, 12364542

Genes (sub-pathways included) (21): AGMO, DGAT2, FABP2, FABP3, FABP4, FABP5, FABP6, FABP7, FABP9, GK2, GPAM, GPAT2, GPD2, LOC112533497, LPIN1, LPIN2, MOGAT1, MOGAT2, PLIN4, PNPLA3, PNPLA4